Organism: Clostridium tagluense. Proteins placed by automatic annotation (unreviewed entries).

Sub-pathway: UDP-alpha-D-glucuronate from UDP-alpha-D-glucose
Step 1 of 1: UDP-glucose 6-dehydrogenase (EC 1.1.1.22). Genes: nsd (Ctaglu_16060, A0A401UK95)
  UDP-alpha-D-glucose + 2 NAD(+) + H2O = UDP-alpha-D-glucuronate + 2 NADH + 3 H(+) [RHEA:23596]

Pathway: UDP-alpha-D-glucuronate biosynthesis (nucleotide-sugar biosynthesis) in Clostridium tagluense.
